Organism: Hanseniaspora osmophila. Proteins placed by automatic annotation (unreviewed entries).

Sub-pathway: phosphatidylethanolamine from CDP-diacylglycerol
Step 2 of 2: phosphatidylserine decarboxylase (EC 4.1.1.65). Genes: PSD2 (AWRI3579_g1118, A0A1E5RH53), PSD1 (AWRI3579_g659, A0A1E5RNQ9)
  a 1,2-diacyl-sn-glycero-3-phospho-L-serine + H(+) = a 1,2-diacyl-sn-glycero-3-phosphoethanolamine + CO2 [RHEA:20828]

Not placed at a step:
Other members. Genes: AWRI3579_g2582 (A0A1E5RAN8)

Pathway: phosphatidylethanolamine biosynthesis (phospholipid metabolism) in Hanseniaspora osmophila.
